Fatty Acid Degradation in unclassified Muribaculaceae (metagenomic species pangenome msp_1371)
Subsystem of Gut microbiome atlas model msp_1371, a genome-scale metabolic model of unclassified Muribaculaceae (metagenomic species pangenome msp_1371). It holds 8 reactions.
The model file names no subsystems; reactions are grouped by the subsystem or pathway that their identifiers have in BiGG, VMH, KEGG or MetaCyc, so a group may be only a fragment of its pathway.

- Crotonyl-CoA + FADH2 → FAD + Butyryl-CoA in the cytosol. Butanoyl-CoA:oxygen 2-oxidoreductase (EC 1.3.3.6, 1.3.99.2, 1.3.99.3, 1.3.99.-), no gene assigned.
- FADH2 + (2E)-Hexadecenoyl-CoA → FAD + Palmitoyl-CoA in the cytosol. Palmitoyl-CoA:oxygen 2-oxidoreductase (EC 1.3.3.6, 1.3.99.3, 1.3.99.13, 1.3.99.-), no gene assigned.
- FADH2 + (2E)-Octenoyl-CoA → FAD + Octanoyl-CoA in the cytosol. Octanoyl-CoA:oxygen 2-oxidoreductase (EC 1.3.3.6, 1.3.99.3, 1.3.99.13, 1.3.99.-), no gene assigned.
- FADH2 + (2E)-Dodecenoyl-CoA → FAD + Lauroyl-CoA in the cytosol. Lauroyl-CoA:(acceptor) 2,3-oxidoreductase (EC 1.3.3.6, 1.3.99.3, 1.3.99.13, 1.3.99.-), no gene assigned.
- FADH2 + (2E)-Tetradecenoyl-CoA → FAD + Myristoyl-CoA in the cytosol. Tetradecanoyl-CoA:(acceptor) 2,3-oxidoreductase (EC 1.3.3.6, 1.3.99.3, 1.3.99.13, 1.3.99.-), no gene assigned.
- FADH2 + (2E)-Hexenoyl-CoA → FAD + Hexanoyl-CoA in the cytosol. Hexanoyl-CoA:(acceptor) 2,3-oxidoreductase (EC 1.3.3.6, 1.3.99.2, 1.3.99.3, 1.3.99.13, 1.3.99.-), no gene assigned.
- FADH2 + (2E)-Decenoyl-CoA → FAD + Decanoyl-CoA in the cytosol. Decanoyl-CoA:(acceptor) 2,3-oxidoreductase (EC 1.3.3.6, 1.3.99.3, 1.3.99.13, 1.3.99.-), no gene assigned.
- NAD + Reduced rubredoxin ⇌ NADH + H+ + Oxidized rubredoxin in the cytosol. Rubredoxin:NAD+ oxidoreductase (EC 1.18.1.1, 1.18.1.4), no gene assigned.